Phosphatidylethanolamine biosynthesis in Ahniella affigens

Class: Phospholipid metabolism. Proteins placed by automatic annotation (unreviewed entries).

Sub-pathway: phosphatidylethanolamine from CDP-diacylglycerol
Step 2 of 2: phosphatidylserine decarboxylase (EC 4.1.1.65). Genes: psd (C7S18_14880, A0A2P1PU95)
  a 1,2-diacyl-sn-glycero-3-phospho-L-serine + H(+) = a 1,2-diacyl-sn-glycero-3-phosphoethanolamine + CO2 [RHEA:20828]
